Organism: Aestuariibaculum lutulentum L182, genome GCF_032926325.1 (Bacteroidota); 32 of 33 orthologous groups of one pathway present.

- RplA, Ribosomal protein L1 (COG0081): R1X58_RS01795 (WP_240571637.1, 229 aa)
- RplB, Ribosomal protein L2 (COG0090): R1X58_RS02870 (WP_188214804.1, 274 aa)
- RplC, Ribosomal protein L3 (COG0087): R1X58_RS02885 (WP_240571852.1, 205 aa)
- RplD, Ribosomal protein L4 (COG0088): R1X58_RS02880 (WP_240571851.1, 209 aa)
- RplE, Ribosomal protein L5 (COG0094): R1X58_RS02825 (WP_240571842.1, 183 aa)
- RplF, Ribosomal protein L6P/L9E (COG0097): R1X58_RS02810 (WP_240571840.1, 180 aa)
- RplI, Ribosomal protein L9 (COG0359): R1X58_RS11340 (WP_240572854.1, 148 aa)
- RplJ, Ribosomal protein L10 (COG0244): R1X58_RS01790 (WP_240571636.1, 173 aa)
- RplK, Ribosomal protein L11 (COG0080): R1X58_RS01800 (WP_240571638.1, 145 aa)
- RplL, Ribosomal protein L7/L12 (COG0222): R1X58_RS01785 (WP_240571635.1, 124 aa)
- RplM, Ribosomal protein L13 (COG0102): R1X58_RS07510 (WP_240575209.1, 151 aa)
- RplN, Ribosomal protein L14 (COG0093): R1X58_RS02835 (WP_240571844.1, 122 aa)
- RplO, Ribosomal protein L15 (COG0200): R1X58_RS02790 (WP_240571837.1, 150 aa)
- RplP, Ribosomal protein L16/L10AE (COG0197): R1X58_RS02850 (WP_240571846.1, 139 aa)
- RplQ, Ribosomal protein L17 (COG0203): R1X58_RS02750 (WP_188214825.1, 157 aa)
- RplR, Ribosomal protein L18 (COG0256): R1X58_RS02805 (WP_240571839.1, 118 aa)
- RplS, Ribosomal protein L19 (COG0335): R1X58_RS00105 (WP_240573440.1, 116 aa)
- RplT, Ribosomal protein L20 (COG0292): R1X58_RS00185 (WP_240570949.1, 114 aa)
- RplU, Ribosomal protein L21 (COG0261): R1X58_RS04590 (WP_240572178.1, 160 aa)
- RplV, Ribosomal protein L22 (COG0091): R1X58_RS02860 (WP_240571848.1, 135 aa)
- RplW, Ribosomal protein L23 (COG0089): R1X58_RS02875 (WP_240571850.1, 96 aa)
- RplX, Ribosomal protein L24 (COG0198): R1X58_RS02830 (WP_240571843.1, 103 aa)
- RplY, Ribosomal protein L25 (general stress protein Ctc) (COG1825): R1X58_RS07000 (WP_240572637.1, 201 aa)
- RpmA, Ribosomal protein L27 (COG0211): R1X58_RS04585 (WP_188222886.1, 86 aa)
- RpmB, Ribosomal protein L28 (COG0227): R1X58_RS01595 (WP_188215045.1, 78 aa)
- RpmC, Ribosomal protein L29 (COG0255): R1X58_RS02845 (WP_188214809.1, 63 aa)
- RpmD, Ribosomal protein L30/L7E (COG1841): R1X58_RS02795 (WP_240571838.1, 59 aa)
- RpmE, Ribosomal protein L31 (COG0254): R1X58_RS11005 (WP_240572793.1, 83 aa)
- RpmF, Ribosomal protein L32 (COG0333): R1X58_RS06470 (WP_027138009.1, 67 aa)
- RpmH, Ribosomal protein L34 (COG0230): R1X58_RS11055 (WP_188215129.1, 53 aa)
- RpmI, Ribosomal protein L35 (COG0291): R1X58_RS00180 (WP_027138918.1, 65 aa)
- RpmJ, Ribosomal protein L36 (COG0257): R1X58_RS02775 (WP_013305171.1, 38 aa)
Not found in this genome: RpmG (COG0267)

Pathway or system: Ribosome 50S subunit.
